Clusters of the STRING functional association network
Organism: Actinobacillus equuli

tRNA aminoacylation: hisS_2 (Histidinol dehydrogenase); aspS_3 (aspartyl-tRNA synthetase); thrS (threonine--tRNA ligase); metG (methionine--tRNA ligase); glnS_2 (glutamate--tRNA ligase); pheT (phenylalanine--tRNA ligase); pheS_3 (phenylalanyl-tRNA synthetase); lysS (lysine--tRNA ligase); leuS (leucine--tRNA ligase); ileS (isoleucine--tRNA ligase); argS_2 (arginyl-tRNA synthetase); trpS_1 (tryptophan--tRNA ligase); proS_5 (proline--tRNA ligase); valS_5 (valine--tRNA ligase); tyrS_1 (tyrosine--tRNA ligase)
Mostly uncharacterized, incl. Entry into host, and Proteolysis: ACEE_02915 (Hypothetical protein); ACEE_02920 (Hypothetical protein); ACEE_02925 (Hypothetical protein); ACEE_02930 (Hypothetical protein); ACEE_02935 (Hypothetical protein); ACEE_02940 (Baseplate J protein); ACEE_02945 (Hypothetical protein); ACEE_02950 (Baseplate assembly protein); ACEE_02955 (Hypothetical protein); ACEE_02960 (Hypothetical protein); ACEE_02965 (Hypothetical protein); ACEE_02970 (Hypothetical protein); ACEE_02975 (Hypothetical protein); ACEE_02980 (Phage tail protein); ACEE_02985 (Tail sheath protein); ACEE_02990 (Hypothetical protein); ACEE_02995 (Hypothetical protein); ACEE_03000 (Hypothetical protein); ACEE_03005 (Transcriptional regulator); ACEE_03010 (Hypothetical protein); ACEE_03015 (Hypothetical protein); ACEE_03020 (Mu-like prophage FluMu G protein 2); ACEE_03025 (Head morphogenesis protein); ACEE_03030 (Mu bacteriophage protein gp29); ACEE_03035 (Hypothetical protein); ACEE_03045 (DNA-binding protein); ACEE_03080 (Mor transcription activator family protein); ACEE_03100 (Hypothetical protein); ACEE_03125 (Host-nuclease inhibitor protein Gam); ACEE_03150 (Transcriptional regulator); ACEE_03155 (Transposase); ACEE_03160 (DNA-binding protein); ACEE_03165 (Transcriptional regulator)
Mostly uncharacterized, incl. Entry into host, and Protein processing: ACEE_02935 (Hypothetical protein); ACEE_02940 (Baseplate J protein); ACEE_02945 (Hypothetical protein); ACEE_02950 (Baseplate assembly protein); ACEE_02955 (Hypothetical protein); ACEE_02960 (Hypothetical protein); ACEE_02965 (Hypothetical protein); ACEE_02985 (Tail sheath protein); ACEE_03000 (Hypothetical protein); ACEE_03010 (Hypothetical protein); ACEE_03015 (Hypothetical protein); ACEE_03020 (Mu-like prophage FluMu G protein 2); ACEE_03025 (Head morphogenesis protein); ACEE_03030 (Mu bacteriophage protein gp29); ACEE_03035 (Hypothetical protein); ACEE_03045 (DNA-binding protein); ACEE_03080 (Mor transcription activator family protein); ACEE_03100 (Hypothetical protein); ACEE_03125 (Host-nuclease inhibitor protein Gam); ACEE_03150 (Transcriptional regulator); ACEE_03155 (Transposase); ACEE_03160 (DNA-binding protein)
Mostly uncharacterized, incl. Entry into host, and Protein processing: ACEE_02935 (Hypothetical protein); ACEE_02940 (Baseplate J protein); ACEE_02945 (Hypothetical protein); ACEE_02950 (Baseplate assembly protein); ACEE_02955 (Hypothetical protein); ACEE_02960 (Hypothetical protein); ACEE_02965 (Hypothetical protein); ACEE_02985 (Tail sheath protein); ACEE_03000 (Hypothetical protein); ACEE_03010 (Hypothetical protein); ACEE_03015 (Hypothetical protein); ACEE_03020 (Mu-like prophage FluMu G protein 2); ACEE_03025 (Head morphogenesis protein); ACEE_03030 (Mu bacteriophage protein gp29); ACEE_03035 (Hypothetical protein); ACEE_03045 (DNA-binding protein)
Mostly uncharacterized, incl. Entry into host: ACEE_02935 (Hypothetical protein); ACEE_02940 (Baseplate J protein); ACEE_02945 (Hypothetical protein); ACEE_02950 (Baseplate assembly protein); ACEE_02955 (Hypothetical protein); ACEE_02960 (Hypothetical protein); ACEE_02965 (Hypothetical protein)
Mixed, incl. Protein processing, and DNA binding: ACEE_03020 (Mu-like prophage FluMu G protein 2); ACEE_03025 (Head morphogenesis protein); ACEE_03030 (Mu bacteriophage protein gp29); ACEE_03035 (Hypothetical protein); ACEE_03045 (DNA-binding protein)
tRNA aminoacylation: thrS (threonine--tRNA ligase); metG (methionine--tRNA ligase); glnS_2 (glutamate--tRNA ligase); pheT (phenylalanine--tRNA ligase); pheS_3 (phenylalanyl-tRNA synthetase); lysS (lysine--tRNA ligase); leuS (leucine--tRNA ligase); ileS (isoleucine--tRNA ligase); argS_2 (arginyl-tRNA synthetase); proS_5 (proline--tRNA ligase)
Mixed, incl. DNA integration, and Double-stranded DNA binding: ACEE_03100 (Hypothetical protein); ACEE_03125 (Host-nuclease inhibitor protein Gam); ACEE_03150 (Transcriptional regulator); ACEE_03155 (Transposase); ACEE_03160 (DNA-binding protein)
Mixed, incl. Adhesion of symbiont to host, and Response to oxidative stress: ACEE_02915 (Hypothetical protein); ACEE_02920 (Hypothetical protein); ACEE_02925 (Hypothetical protein); ACEE_02930 (Hypothetical protein); ACEE_02970 (Hypothetical protein); ACEE_02975 (Hypothetical protein); ACEE_02980 (Phage tail protein); ACEE_02990 (Hypothetical protein); ACEE_02995 (Hypothetical protein); ACEE_03005 (Transcriptional regulator)
Uncharacterized: ACEE_02975 (Hypothetical protein); ACEE_02980 (Phage tail protein); ACEE_02990 (Hypothetical protein); ACEE_02995 (Hypothetical protein); ACEE_03005 (Transcriptional regulator)
tRNA synthetases class I (C) catalytic domain, and arginyl-tRNA aminoacylation: metG (methionine--tRNA ligase); leuS (leucine--tRNA ligase); ileS (isoleucine--tRNA ligase); argS_2 (arginyl-tRNA synthetase); proS_5 (proline--tRNA ligase)
N-acetylmuramoyl-L-alanine amidase/PGRP domain superfamily, and Integral component of membrane: ACEE_03050 (Hypothetical protein); ACEE_03055 (Hypothetical protein); ACEE_03065 (Hypothetical protein); ACEE_03070 (Hypothetical protein); ACEE_03075 (N-acetylmuramoyl-L-alanine amidase)
Uncharacterized: ACEE_03105 (Hypothetical protein); ACEE_03110 (Hypothetical protein); ACEE_03115 (Hypothetical protein); ACEE_03120 (Hypothetical protein); ACEE_03130 (Hypothetical protein)
Mixed, incl. PmbA/TldA metallopeptidase domain 1, and Cellular response to iron ion starvation: ACEE_03380 (Hypothetical protein); yqgA_1 (Membrane protein); ACEE_03395 (Invasion protein expression up-regulator SirB); yjgA_2 (Hypothetical protein); pmbA_1 (Protein PmbA); prmA (Methylates ribosomal protein L11 at multiple amino acid positions); tldD_2 (Protein TldD)
Mostly uncharacterized, incl. HlyD family secretion protein, and RTX calcium-binding nonapeptide repeat: cusC (Membrane protein); lktA (Hypothetical protein); macB_1 (Macrolide transporter); bepE_1 (Transporter); ttgA (Membrane protein); ACEE_04210 (AcrR family transcriptional regulator); macA_2 (ABC transporter substrate-binding protein); ACEE_05940 (Deoxyribonuclease); mmuM (Homocysteine methyltransferase); arcD1_5 (Arginine:ornithine antiporter); ydgI_2 (Arginine:ornithine antiporter); ACEE_05965 (Permease); argE (Acetylornithine deacetylase); ACEE_06050 (Colicin V synthesis protein); cvaA_2 (Secretion permease); ACEE_06465 (Transporter); apxIB (Membrane protein); ACEE_06475 (Hemolysin secretion protein D); hlyA (Hypothetical protein); cya (Hypothetical protein); ddc_1 (2,4-diaminobutyrate decarboxylase); dat_3 (Diaminobutyrate--2-oxoglutarate aminotransferase); ACEE_08155 (ArsR family transcriptional regulator); ACEE_08160 (DSBA oxidoreductase); ACEE_08165 (Phospholipase); ACEE_08170 (Beta-lactamase); ACEE_08175 (Membrane protein); ACEE_09240 (Hypothetical protein); ACEE_09245 (Hypothetical protein); ACEE_09250 (Peptidase C39); ACEE_09255 (Hypothetical protein)
Mixed, incl. HlyD family secretion protein, and RTX calcium-binding nonapeptide repeat: cusC (Membrane protein); lktA (Hypothetical protein); macB_1 (Macrolide transporter); bepE_1 (Transporter); ttgA (Membrane protein); ACEE_04210 (AcrR family transcriptional regulator); macA_2 (ABC transporter substrate-binding protein); ACEE_06050 (Colicin V synthesis protein); cvaA_2 (Secretion permease); ACEE_06465 (Transporter); apxIB (Membrane protein); ACEE_06475 (Hemolysin secretion protein D); hlyA (Hypothetical protein); cya (Hypothetical protein); ACEE_08155 (ArsR family transcriptional regulator); ACEE_08160 (DSBA oxidoreductase); ACEE_08165 (Phospholipase); ACEE_08170 (Beta-lactamase); ACEE_08175 (Membrane protein); ACEE_09240 (Hypothetical protein); ACEE_09245 (Hypothetical protein); ACEE_09250 (Peptidase C39); ACEE_09255 (Hypothetical protein)
Mixed, incl. HlyD family secretion protein, and RTX calcium-binding nonapeptide repeat: cusC (Membrane protein); lktA (Hypothetical protein); macB_1 (Macrolide transporter); bepE_1 (Transporter); ttgA (Membrane protein); ACEE_04210 (AcrR family transcriptional regulator); macA_2 (ABC transporter substrate-binding protein); ACEE_06050 (Colicin V synthesis protein); cvaA_2 (Secretion permease); ACEE_06465 (Transporter); apxIB (Membrane protein); ACEE_06475 (Hemolysin secretion protein D); hlyA (Hypothetical protein); cya (Hypothetical protein); ACEE_09240 (Hypothetical protein); ACEE_09245 (Hypothetical protein); ACEE_09250 (Peptidase C39); ACEE_09255 (Hypothetical protein)
Mixed, incl. RTX calcium-binding nonapeptide repeat, and ABC transporter transmembrane region: lktA (Hypothetical protein); ACEE_06050 (Colicin V synthesis protein); cvaA_2 (Secretion permease); ACEE_06465 (Transporter); apxIB (Membrane protein); ACEE_06475 (Hemolysin secretion protein D); hlyA (Hypothetical protein); cya (Hypothetical protein); ACEE_09240 (Hypothetical protein); ACEE_09245 (Hypothetical protein); ACEE_09250 (Peptidase C39); ACEE_09255 (Hypothetical protein)
RTX calcium-binding nonapeptide repeat (4 copies), and Outer membrane efflux protein: lktA (Hypothetical protein); ACEE_06465 (Transporter); apxIB (Membrane protein); ACEE_06475 (Hemolysin secretion protein D); hlyA (Hypothetical protein)
Mixed, incl. RND efflux pump, membrane fusion protein, barrel-sandwich domain, and MacB, ATP-binding domain: cusC (Membrane protein); macB_1 (Macrolide transporter); bepE_1 (Transporter); ttgA (Membrane protein); ACEE_04210 (AcrR family transcriptional regulator); macA_2 (ABC transporter substrate-binding protein)
Mixed, incl. Ketone catabolic process, and DSBA-like thioredoxin domain: ACEE_08155 (ArsR family transcriptional regulator); ACEE_08160 (DSBA oxidoreductase); ACEE_08165 (Phospholipase); ACEE_08170 (Beta-lactamase); ACEE_08175 (Membrane protein)
Amino acid permease, and Cobalt: mmuM (Homocysteine methyltransferase); arcD1_5 (Arginine:ornithine antiporter); ydgI_2 (Arginine:ornithine antiporter); ACEE_05965 (Permease); argE (Acetylornithine deacetylase)
Mixed, incl. Autotransporter beta-domain, and Hemagglutinin repeat: ACEE_00460 (Branched-chain amino acid ABC transporter permease); ACEE_00465 (Membrane protein); ACEE_00775 (Hypothetical protein); ACEE_00790 (Hypothetical protein); ACEE_00795 (TonB-dependent receptor); ACEE_01685 (Membrane protein); ACEE_01695 (Hypothetical protein); shlB_1 (Peptide transporter); fhaB_1 (Hemagglutinin); ACEE_01925 (Hypothetical protein); ACEE_01935 (Hypothetical protein); ACEE_01945 (Hypothetical protein); ACEE_02585 (Peptide ABC transporter ATPase); fhaC_3 (Transporter); ibpA_10 (Hypothetical protein); ACEE_04175 (Peptidoglycan-binding protein LysM); lip-1_1 (Esterase); prc_1 (Carboxy-terminal protease); ACEE_06845 (Hypothetical protein); ACEE_06850 (Hypothetical protein); ACEE_06855 (Hypothetical protein); ACEE_06860 (Hypothetical protein); ACEE_06865 (Hypothetical protein); ACEE_06870 (Hypothetical protein); ACEE_06875 (Hypothetical protein); ACEE_06880 (Hypothetical protein); ACEE_06885 (Hypothetical protein); ACEE_06895 (Hypothetical protein); ACEE_06900 (Hypothetical protein); ACEE_06905 (Hypothetical protein); fhaC_1 (Peptide transporter); ompB (Transporter); prn (Pertactin); ACEE_08080 (Hypothetical protein); ACEE_08350 (Hypothetical protein); ACEE_08485 (Transporter); ACEE_09380 (Peptide transporter)
Mixed, incl. Autotransporter beta-domain, and Hemagglutinin repeat: ACEE_00460 (Branched-chain amino acid ABC transporter permease); ACEE_00465 (Membrane protein); ACEE_00775 (Hypothetical protein); ACEE_00790 (Hypothetical protein); ACEE_00795 (TonB-dependent receptor); ACEE_01685 (Membrane protein); ACEE_01695 (Hypothetical protein); shlB_1 (Peptide transporter); fhaB_1 (Hemagglutinin); ACEE_01925 (Hypothetical protein); ACEE_01935 (Hypothetical protein); ACEE_01945 (Hypothetical protein); ACEE_02585 (Peptide ABC transporter ATPase); fhaC_3 (Transporter); ibpA_10 (Hypothetical protein); ACEE_04175 (Peptidoglycan-binding protein LysM); lip-1_1 (Esterase); prc_1 (Carboxy-terminal protease); ACEE_06885 (Hypothetical protein); ACEE_06895 (Hypothetical protein); ACEE_06900 (Hypothetical protein); ACEE_06905 (Hypothetical protein); fhaC_1 (Peptide transporter); ompB (Transporter); prn (Pertactin); ACEE_08080 (Hypothetical protein); ACEE_08350 (Hypothetical protein); ACEE_08485 (Transporter); ACEE_09380 (Peptide transporter)
Mixed, incl. POTRA domain, ShlB-type, and Haemagglutination activity domain: ACEE_00460 (Branched-chain amino acid ABC transporter permease); ACEE_00465 (Membrane protein); ACEE_01685 (Membrane protein); ACEE_01695 (Hypothetical protein); shlB_1 (Peptide transporter); fhaB_1 (Hemagglutinin); ACEE_01925 (Hypothetical protein); fhaC_3 (Transporter); ibpA_10 (Hypothetical protein); ACEE_06885 (Hypothetical protein); ACEE_06895 (Hypothetical protein); ACEE_06905 (Hypothetical protein); fhaC_1 (Peptide transporter); prn (Pertactin); ACEE_08080 (Hypothetical protein); ACEE_09380 (Peptide transporter)
Mixed, incl. POTRA domain, ShlB-type, and Haemagglutination activity domain: ACEE_01685 (Membrane protein); ACEE_01695 (Hypothetical protein); shlB_1 (Peptide transporter); fhaB_1 (Hemagglutinin); ACEE_01925 (Hypothetical protein); fhaC_3 (Transporter); ibpA_10 (Hypothetical protein); ACEE_06885 (Hypothetical protein); ACEE_06895 (Hypothetical protein); ACEE_06905 (Hypothetical protein); fhaC_1 (Peptide transporter)
POTRA domain, ShlB-type, and Haemagglutination activity domain: fhaC_3 (Transporter); ibpA_10 (Hypothetical protein); ACEE_06885 (Hypothetical protein); ACEE_06895 (Hypothetical protein); ACEE_06905 (Hypothetical protein); fhaC_1 (Peptide transporter)
Mixed, incl. Autotransporter beta-domain, and Outer membrane protein/outer membrane enzyme PagP, beta-barrel: ACEE_00775 (Hypothetical protein); ACEE_00790 (Hypothetical protein); ACEE_00795 (TonB-dependent receptor); ACEE_02585 (Peptide ABC transporter ATPase); ACEE_04175 (Peptidoglycan-binding protein LysM); lip-1_1 (Esterase); prc_1 (Carboxy-terminal protease); ompB (Transporter); ACEE_08350 (Hypothetical protein); ACEE_08485 (Transporter)
Autotransporter beta-domain: ACEE_04175 (Peptidoglycan-binding protein LysM); lip-1_1 (Esterase); ompB (Transporter); ACEE_08350 (Hypothetical protein); ACEE_08485 (Transporter)
Mixed, incl. Pre-toxin domain with VENN motif, and Infection with Mycobacterium tuberculosis: ACEE_06845 (Hypothetical protein); ACEE_06850 (Hypothetical protein); ACEE_06855 (Hypothetical protein); ACEE_06860 (Hypothetical protein); ACEE_06865 (Hypothetical protein); ACEE_06870 (Hypothetical protein)
Mixed, incl. Dimeric alpha-beta barrel, and Iron ion transmembrane transporter activity: yodC (Nitroreductase); ACEE_00475 (Membrane protein); ACEE_00485 (Hypothetical protein); yfeX_2 (Peroxidase); prlC_2 (Derived by automated computational analysis using gene prediction meth); ACEE_03690 (Fe2+/Pb2+ permease); efeN_2 (Peroxidase); efeM_2 (Iron ABC transporter substrate-binding protein); pepP_3 (Proline aminopeptidase P II); sotB_1 (Sugar transporter); lacY (Galactoside permease); yfkO (NAD(P)H nitroreductase); ycnE (Antibiotic biosynthesis monooxygenase)
Mixed, incl. Nitroreductase, and Monooxygenase: yodC (Nitroreductase); ACEE_00475 (Membrane protein); ACEE_00485 (Hypothetical protein); sotB_1 (Sugar transporter); lacY (Galactoside permease); yfkO (NAD(P)H nitroreductase); ycnE (Antibiotic biosynthesis monooxygenase)
Dyp-type peroxidase, and Iron ion transmembrane transporter activity: yfeX_2 (Peroxidase); prlC_2 (Derived by automated computational analysis using gene prediction meth); ACEE_03690 (Fe2+/Pb2+ permease); efeN_2 (Peroxidase); efeM_2 (Iron ABC transporter substrate-binding protein); pepP_3 (Proline aminopeptidase P II)
Mixed, incl. Polysaccharide biosynthetic process, and O-Antigen nucleotide sugar biosynthesis: ACEE_00045 (Beta-hexosaminidase); pcaK (MFS transporter); racX_1 (Racemase); ACEE_00090 (Hypothetical protein); ACEE_00100 (Hypothetical protein); etk_1 (Polysaccharide biosynthesis protein GumC); kpsD (Sugar transporter); wcaJ_2 (Hypothetical protein); ACEE_00135 (Glycosyl transferase family 1); ACEE_00140 (Hypothetical protein); ACEE_00145 (Glycosyl transferase); ACEE_00150 (Beta-carotene 15,15'-monooxygenase); ACEE_00155 (Exopolysaccharide biosynthesis protein); yhjE_1 (Transporter); ACEE_00905 (Hypothetical protein); ACEE_01035 (Hypothetical protein); dapH_2 (Shikimate dehydrogenase); spsE (N-acetyl neuramic acid synthetase NeuB); neuA_1 (Acylneuraminate cytidylyltransferase); neuC_3 (Polyhydroxyalkanoate synthesis repressor PhaR); ACEE_01060 (Lsg locus protein 1); ACEE_01065 (CMP-N-acetylneuraminate-beta-galactosamide- alpha-2, 3-sialyltransfera); ACEE_01070 (Lsg locus protein 4); ACEE_01075 (Membrane protein); ACEE_01080 (Glycosyltransferase); lsgF_1 (Amylovoran biosynthesis protein AmsE); ACEE_01365 (Hypothetical protein); ACEE_01370 (Nucleoid-associated protein NdpA); ACEE_01375 (ATPase); ACEE_01385 (Hypothetical protein); ACEE_01390 (Hypothetical protein); ACEE_02130 (Membrane protein); ACEE_02135 (Acetyltransferase); ACEE_02140 (Hypothetical protein); ACEE_02315 (Cupin); ACEE_04980 (MmcQ protein); ACEE_05515 (Sodium transporter); hel_1 (Membrane protein); wzxE_2 (O-antigen translocase); arnB_1 (Catalyzes the formation of dTDP-D-fucosamine from dTDP-4-oxo-6-deoxy-D); yvbK (Histone acetyltransferase); wecC_2 (UDP-N-acetyl-D-mannosaminuronic acid dehydrogenase); wecB_3 (UDP-N-acetylglucosamine 2-epimerase); wzzE (Transporter); wecA_2 (UDP-phosphate N-acetylglucosaminyl 1-phosphate transferase); ACEE_10795 (Hypothetical protein); ACEE_10800 (Hypothetical protein); ACEE_10805 (UDP-galactopyranose mutase); ACEE_10810 (Exopolysaccharide biosynthesis protein); ACEE_10815 (Lipopolysaccharide cholinephosphotransferase); ACEE_10820 (Hypothetical protein); ACEE_10825 (Hypothetical protein); ACEE_10830 (2-C-methyl-D-erythritol 4-phosphate cytidylyltransferase); ACEE_10835 (Ribitol-5-phosphate dehydrogenase); ACEE_10840 (Hypothetical protein); ACEE_10845 (UDP-phosphate galactose phosphotransferase); ACEE_10850 (Acyltransferase); rffG_1 (dTDP-glucose 4,6-dehydratase); rmlA2_4 (Glucose-1-phosphate thymidylyltransferase)
Mixed, incl. Polysaccharide biosynthetic process, and O-Antigen nucleotide sugar biosynthesis: etk_1 (Polysaccharide biosynthesis protein GumC); kpsD (Sugar transporter); wcaJ_2 (Hypothetical protein); ACEE_00135 (Glycosyl transferase family 1); ACEE_00140 (Hypothetical protein); ACEE_00145 (Glycosyl transferase); ACEE_00150 (Beta-carotene 15,15'-monooxygenase); ACEE_00155 (Exopolysaccharide biosynthesis protein); ACEE_01035 (Hypothetical protein); dapH_2 (Shikimate dehydrogenase); spsE (N-acetyl neuramic acid synthetase NeuB); neuA_1 (Acylneuraminate cytidylyltransferase); neuC_3 (Polyhydroxyalkanoate synthesis repressor PhaR); ACEE_01060 (Lsg locus protein 1); ACEE_01065 (CMP-N-acetylneuraminate-beta-galactosamide- alpha-2, 3-sialyltransfera); ACEE_01070 (Lsg locus protein 4); ACEE_01075 (Membrane protein); ACEE_01080 (Glycosyltransferase); lsgF_1 (Amylovoran biosynthesis protein AmsE); ACEE_01365 (Hypothetical protein); ACEE_01370 (Nucleoid-associated protein NdpA); ACEE_01375 (ATPase); ACEE_01385 (Hypothetical protein); ACEE_01390 (Hypothetical protein); ACEE_02130 (Membrane protein); ACEE_02135 (Acetyltransferase); ACEE_02140 (Hypothetical protein); ACEE_02315 (Cupin); ACEE_04980 (MmcQ protein); wzxE_2 (O-antigen translocase); arnB_1 (Catalyzes the formation of dTDP-D-fucosamine from dTDP-4-oxo-6-deoxy-D); yvbK (Histone acetyltransferase); wecC_2 (UDP-N-acetyl-D-mannosaminuronic acid dehydrogenase); wecB_3 (UDP-N-acetylglucosamine 2-epimerase); wzzE (Transporter); wecA_2 (UDP-phosphate N-acetylglucosaminyl 1-phosphate transferase); ACEE_10795 (Hypothetical protein); ACEE_10800 (Hypothetical protein); ACEE_10805 (UDP-galactopyranose mutase); ACEE_10810 (Exopolysaccharide biosynthesis protein); ACEE_10815 (Lipopolysaccharide cholinephosphotransferase); ACEE_10820 (Hypothetical protein); ACEE_10825 (Hypothetical protein); ACEE_10830 (2-C-methyl-D-erythritol 4-phosphate cytidylyltransferase); ACEE_10835 (Ribitol-5-phosphate dehydrogenase); ACEE_10840 (Hypothetical protein); ACEE_10845 (UDP-phosphate galactose phosphotransferase); ACEE_10850 (Acyltransferase); rffG_1 (dTDP-glucose 4,6-dehydratase); rmlA2_4 (Glucose-1-phosphate thymidylyltransferase)
Polysaccharide biosynthetic process, and O-Antigen nucleotide sugar biosynthesis: etk_1 (Polysaccharide biosynthesis protein GumC); kpsD (Sugar transporter); wcaJ_2 (Hypothetical protein); ACEE_00135 (Glycosyl transferase family 1); ACEE_00140 (Hypothetical protein); ACEE_00145 (Glycosyl transferase); ACEE_00150 (Beta-carotene 15,15'-monooxygenase); ACEE_00155 (Exopolysaccharide biosynthesis protein); ACEE_01035 (Hypothetical protein); dapH_2 (Shikimate dehydrogenase); spsE (N-acetyl neuramic acid synthetase NeuB); neuA_1 (Acylneuraminate cytidylyltransferase); neuC_3 (Polyhydroxyalkanoate synthesis repressor PhaR); ACEE_01060 (Lsg locus protein 1); ACEE_01065 (CMP-N-acetylneuraminate-beta-galactosamide- alpha-2, 3-sialyltransfera); ACEE_01070 (Lsg locus protein 4); ACEE_01075 (Membrane protein); ACEE_01080 (Glycosyltransferase); lsgF_1 (Amylovoran biosynthesis protein AmsE); wzxE_2 (O-antigen translocase); arnB_1 (Catalyzes the formation of dTDP-D-fucosamine from dTDP-4-oxo-6-deoxy-D); yvbK (Histone acetyltransferase); wecC_2 (UDP-N-acetyl-D-mannosaminuronic acid dehydrogenase); wecB_3 (UDP-N-acetylglucosamine 2-epimerase); wzzE (Transporter); wecA_2 (UDP-phosphate N-acetylglucosaminyl 1-phosphate transferase); ACEE_10795 (Hypothetical protein); ACEE_10800 (Hypothetical protein); ACEE_10805 (UDP-galactopyranose mutase); ACEE_10810 (Exopolysaccharide biosynthesis protein); ACEE_10815 (Lipopolysaccharide cholinephosphotransferase); ACEE_10820 (Hypothetical protein); ACEE_10825 (Hypothetical protein); ACEE_10830 (2-C-methyl-D-erythritol 4-phosphate cytidylyltransferase); ACEE_10835 (Ribitol-5-phosphate dehydrogenase); ACEE_10840 (Hypothetical protein); ACEE_10845 (UDP-phosphate galactose phosphotransferase); ACEE_10850 (Acyltransferase); rffG_1 (dTDP-glucose 4,6-dehydratase); rmlA2_4 (Glucose-1-phosphate thymidylyltransferase)
Polysaccharide biosynthetic process, and Pentose and glucuronate interconversions: etk_1 (Polysaccharide biosynthesis protein GumC); kpsD (Sugar transporter); wcaJ_2 (Hypothetical protein); ACEE_00135 (Glycosyl transferase family 1); ACEE_00140 (Hypothetical protein); ACEE_00145 (Glycosyl transferase); ACEE_00150 (Beta-carotene 15,15'-monooxygenase); ACEE_00155 (Exopolysaccharide biosynthesis protein); wzxE_2 (O-antigen translocase); arnB_1 (Catalyzes the formation of dTDP-D-fucosamine from dTDP-4-oxo-6-deoxy-D); yvbK (Histone acetyltransferase); wecC_2 (UDP-N-acetyl-D-mannosaminuronic acid dehydrogenase); wecB_3 (UDP-N-acetylglucosamine 2-epimerase); wzzE (Transporter); wecA_2 (UDP-phosphate N-acetylglucosaminyl 1-phosphate transferase); ACEE_10795 (Hypothetical protein); ACEE_10800 (Hypothetical protein); ACEE_10805 (UDP-galactopyranose mutase); ACEE_10810 (Exopolysaccharide biosynthesis protein); ACEE_10815 (Lipopolysaccharide cholinephosphotransferase); ACEE_10820 (Hypothetical protein); ACEE_10825 (Hypothetical protein); ACEE_10830 (2-C-methyl-D-erythritol 4-phosphate cytidylyltransferase); ACEE_10835 (Ribitol-5-phosphate dehydrogenase); ACEE_10840 (Hypothetical protein); ACEE_10845 (UDP-phosphate galactose phosphotransferase); ACEE_10850 (Acyltransferase); rffG_1 (dTDP-glucose 4,6-dehydratase); rmlA2_4 (Glucose-1-phosphate thymidylyltransferase)
Polysaccharide biosynthetic process, and Pentose and glucuronate interconversions: etk_1 (Polysaccharide biosynthesis protein GumC); kpsD (Sugar transporter); wcaJ_2 (Hypothetical protein); ACEE_00135 (Glycosyl transferase family 1); ACEE_00140 (Hypothetical protein); ACEE_00145 (Glycosyl transferase); ACEE_00150 (Beta-carotene 15,15'-monooxygenase); ACEE_00155 (Exopolysaccharide biosynthesis protein); ACEE_10795 (Hypothetical protein); ACEE_10800 (Hypothetical protein); ACEE_10805 (UDP-galactopyranose mutase); ACEE_10810 (Exopolysaccharide biosynthesis protein); ACEE_10815 (Lipopolysaccharide cholinephosphotransferase); ACEE_10820 (Hypothetical protein); ACEE_10825 (Hypothetical protein); ACEE_10830 (2-C-methyl-D-erythritol 4-phosphate cytidylyltransferase); ACEE_10835 (Ribitol-5-phosphate dehydrogenase); ACEE_10840 (Hypothetical protein); ACEE_10845 (UDP-phosphate galactose phosphotransferase); ACEE_10850 (Acyltransferase); rffG_1 (dTDP-glucose 4,6-dehydratase); rmlA2_4 (Glucose-1-phosphate thymidylyltransferase)
